Enzyme classification > EC_2 transferases > EC_2.8 transferase transferring sulfur-containing group
Chara braunii, MapMan bin assignment (PLAZA 5.0)

Identifier: 50.2.8
Parent bin: Enzyme classification > EC_2 transferases

Genes assigned to this bin (4):
CBR_g54240, CBR_g54828, CBR_g54834, CBR_g54836
